(R,R)-butane-2,3-diol biosynthesis in Methanolobus halotolerans

Class: Polyol metabolism. Proteins placed by automatic annotation (unreviewed entries).

Sub-pathway: (R,R)-butane-2,3-diol from pyruvate
Step 2 of 3: acetolactate decarboxylase (EC 4.1.1.5). Genes: budA (CUN85_06700, A0A4E0PXQ6)
  (2S)-2-acetolactate + H(+) = (R)-acetoin + CO2 [RHEA:21580]
